Organism: Streptomyces cahuitamycinicus. Proteins placed by automatic annotation (unreviewed entries).

Sub-pathway: acetyl-CoA from acetate
Step 1 of 2: acetate kinase (EC 2.7.2.1). Genes: ackA (C1J00_28960, A0A2N8TII2)
  acetate + ATP = acetyl phosphate + ADP [RHEA:11352]
Step 2 of 2: phosphate acetyltransferase (EC 2.3.1.8). Genes: C1J00_28955 (A0A2N8TIJ8)
  acetyl-CoA + phosphate = acetyl phosphate + CoA [RHEA:19521]

Pathway: acetyl-CoA biosynthesis (metabolic intermediate biosynthesis) in Streptomyces cahuitamycinicus.
